Carbohydrate-active enzymes of one genome, by CAZy family (locus or protein name [GenBank protein]).
Glycoside Hydrolases (GH) in 22 proteins; GlycosylTransferases (GT) in 25 proteins; Carbohydrate Esterases (CE) in 4 proteins; Carbohydrate-Binding Modules (CBM) in 10 proteins

GH1
  DRA0134 [AAF12316.1]
GH3
  DR1333 / DR_1333 [AAF10903.1]
GH13
  DR0463 (TreY) [AAF10041.1]
  DR0723 [AAF10300.1]
  amylosucrase (AS; DrAS; TreS; DR0933) [AAF10510.1]
  maltogenic debranching enzyme (DrMD; DR1141; DR_1141) [AAF10708.1]
  DR1375 [AAF10944.1]
  DR1472 [AAF11034.1]
  trehalose synthase (DrTS; DR2036) [AAF11586.1]
GH19
  DRA0117 [AAF12239.1]
GH26
  A2G07_11850 [ANC72407.1]
GH77
  A2G07_05405 [ANC71253.1]
GH114
  DR_0164 [AAF09753.1]
GH133
  A2G07_12575 [ANC72534.1]
GH166
  DR_0706 [AAF10289.1]
  A2G07_09960 [ANC72068.1]
GH191
  DR_0705 [AAF10284.1]
  A2G07_09965 [ANC72069.1]
GT1
  DRA0329 [AAF12451.1]
GT2
  DRA0037 [AAF12272.1]
  DRA0038 [AAF12271.1]
  DR0089 [AAF09682.1]
  DR1080 [AAF10652.1]
  DR1224 [AAF10794.1]
  DRA0287 [AAF12523.1]
  A2G07_07395 [ANC71609.1]
GT4
  DRA0039 [AAF12270.1]
  DRA0040 [AAF12269.1]
  DR0444 [AAF10022.1]
  DR0866 [AAF10442.1]
  UDP-Glc: 1,2-diacylglycerol 3-α-glucosyltransferase (DR1225) [AAF10795.1]
  DR1555 [AAF11118.1]
  IcsA (DR0713) [ANC72062.1]
  DRA0368 [AAF12424.1]
GT5
  DR0594 [AAF10170.1]
GT26
  DR1645 [AAF11198.1]
GT28
  DR0626 [AAF10204.1]
  DR1076 [AAF10649.1]
GT35
  DR2195 [AAF11742.1]
GT51
  DR1417 [AAF10981.1]
  DR0479 [AAF10059.1]
GT119
  DR_2497 [AAF12039.1]
  A2G07_01100 [ANC70470.1]
CE4
  DR1077 [AAF10650.1]
  DR1604 [AAF11165.1]
CE9
  DRA0066 [AAF12249.1]
CE14
  DR0450 [AAF10027.1]
CBM48+GH13
  DR0264 (GlgX) [AAF09848.1]
  DR0405 [AAF09983.1]
  malto-oligosyltrehalose trehalohydrolase (TreZ; DrMTHase; DR0464) [AAF10042.1]
CBM50
  DR_0848 [AAF10427.1]
  DR_0888 [AAF10467.1]
  A2G07_04850 [ANC71153.1]
CBM50+CBM50
  DR_1325 [AAF10897.1]
CBM50+CBM50+CBM50
  A2G07_02105 [ANC70654.1]
CBM50+CBM50+CBM50+CBM50+CBM50+CBM50
  A2G07_08960 [ANC72758.1]
CBMnc+GH13
  glycogen branching enzyme (GlgB; DrGBE; DR_1848;DR1848) [AAF11402.1]

Together, these records describe Deinococcus radiodurans R1 = ATCC 13939 = DSM 20539.